ABC transporters - Demequina capsici
KEGG pathway dcp02010
Organism: Demequina capsici (Prokaryotes > Bacteria > Actinomycetota > Demequina)
Projected from a reference pathway through KEGG orthologs, so not all of it need apply to this organism.
Class: Environmental Information Processing > Membrane transport

Interactions and regulation (reference wiring, genes placed by orthology)
Orthophosphate is linked to the complex of pstB + pstA + pstC + RN607_02255 [pstS] (relation type not given).
Orthophosphoric monoester is linked to the complex of phnC + phnE + phnD (relation type not given).
Lipopolysaccharide is linked to RN607_13395 [wzm] (relation type not given).
Alkanesulfonate is linked to the complex of RN607_05600 [ssuC] + RN607_05595 [ssuA] (relation type not given).
Spermidine/Putrescine is linked to the complex of RN607_12260 [potA] + RN607_12255 [potB] + RN607_12250 [potC] + RN607_12265 [potD] (relation type not given).
Thiamine is linked to the complex of RN607_12720 [thiQ] + RN607_12715 [thiP] + RN607_12710 [thiB] (relation type not given).
Molybdate is linked to the complex of RN607_04870 [modC] + RN607_04875 [modB] + modA (relation type not given).
Maltose/Maltodextrin is linked to ugpC (relation type not given).
Betaine/Choline/L-Proline is linked to the complex of RN607_04055 [proV] + RN607_04050 [proW] + RN607_04045 [proX] (relation type not given).
Betaine/Choline/L-Proline is linked to the complex of RN607_03890 [opuBD]/RN607_03895 [opuBD] + RN607_03885 [opuC] (relation type not given).
Galactose oligosaccharide/Cyclomaltodextrin/Maltodextrin is linked to ugpC (relation type not given).
L-Valine/L-Leucine/L-Isoleucine is linked to the complex of RN607_07505 [livF]/RN607_13760 [livF] + RN607_07500 [livG]/RN607_13765 [livG] + RN607_07495 [livM] + RN607_13755 [livH] + RN607_07510 [livK]/RN607_13770 [livK] (relation type not given).
Melibiose/Raffinose/Isomaltotriose is linked to the complex of ugpC + RN607_01180 [msmG]/RN607_10775 [msmG]/RN607_12885 [msmG] + RN607_01185 [msmF]/RN607_10780 [msmF]/RN607_12890 [msmF] + RN607_01190 [msmE]/RN607_10785 [msmE]/RN607_12895 [msmE] (relation type not given).
Lactose/L-Arabinose is linked to the complex of RN607_13875 [lacG] + RN607_13880 [lacF] + RN607_13885 [lacE] (relation type not given).
Mannitol/D-Sorbitol is linked to ugpC (relation type not given).
D-Methionine is linked to the complex of RN607_03715 [metN] + RN607_03720 [metI] + RN607_03725 [metQ] (relation type not given).
Glycine/L-Alanine/L-Glutamine is linked to RN607_07490 [natD] (relation type not given).
Sucrose/Maltose/alpha,alpha-Trehalose is linked to the complex of RN607_01295 [aglE] + ugpC + RN607_01305 [aglG] + RN607_01300 [aglF] (relation type not given).
Oligopeptide is linked to the complex of RN607_03045 [oppF] + RN607_03040 [oppC] + RN607_03035 [oppB] + RN607_03030 [oppA] (relation type not given).
Cellobiose is linked to the complex of ugpC + RN607_10180 [cebG] + RN607_10185 [cebF] + RN607_03595 [cebE]/RN607_10190 [cebE] (relation type not given).
alpha-1,5-L-Arabinobiose/alpha-1,5-L-Arabinotriose/alpha-1,5-L-Arabinotetraose is linked to ugpC (relation type not given).
Chitobiose is linked to the complex of RN607_11340 [dasC] + RN607_11345 [dasB] + RN607_11350 [dasA] + ugpC (relation type not given).
Coelichelin/Fe-enterobactin is linked to the complex of RN607_02955 [fepD] + RN607_02945 [fepC] + RN607_02950 [fepG] (relation type not given).
D-Glucose/D-Mannose is linked to the complex of ugpC + RN607_07160 [gtsC] + RN607_07155 [gtsB] + RN607_07150 [gtsA] (relation type not given).
Adenosine/Inosine/Uridine is linked to the complex of RN607_03280 [bmpA]/RN607_04065 [bmpA] + RN607_03295 [nupC]/RN607_04080 [nupC] + RN607_03285 [nupA]/RN607_04070 [nupA] + RN607_03290 [nupB]/RN607_04075 [nupB] (relation type not given).
Zinc cation is linked to the complex of RN607_05155 [znuC] + RN607_05150 [znuB] + RN607_05160 [znuA] (relation type not given).
D-Xylose is linked to RN607_01110 [xylG] (relation type not given).
AI-2/D-Ribose/D-Xylose is linked to the complex of RN607_13630 [rbsA] + RN607_05890 [rbsC]/RN607_13625 [rbsC] + RN607_05895 [rbsB] (relation type not given).
Cobalt ion is linked to RN607_09185 [cbiM] (relation type not given).
Nickel is linked to RN607_09185 [cbiM] (relation type not given).
Biotin is linked to the complex of RN607_07825 [bioN] + RN607_07820 [bioM] + RN607_07815 [bioY] (relation type not given).
Biotin is linked to RN607_07815 [bioY] (relation type not given).

Genes
RN607_05595: ABC transporter substrate-binding protein [K15553]
RN607_05600: ABC transporter permease subunit [K15554]
modA (RN607_04880): (GenBank) molybdate ABC transporter substrate-binding protein [K02020]
RN607_04875: ABC transporter permease [K02018]
RN607_04870: ATP-binding cassette domain-containing protein [K02017; EC 7.3.2.5]
RN607_12710: thiamine ABC transporter substrate-binding protein [K02064]
RN607_12715: iron ABC transporter permease [K02063]
RN607_12720: ABC transporter ATP-binding protein [K02062; EC 7.6.2.15]
RN607_12265: spermidine/putrescine ABC transporter substrate-binding protein [K11069]
RN607_12250: ABC transporter permease [K11070]
RN607_12255: ABC transporter permease [K11071]
RN607_12260: ABC transporter ATP-binding protein [K11072; EC 7.6.2.11]
RN607_04045: glycine betaine ABC transporter substrate-binding protein [K02002]
RN607_04050: ABC transporter permease subunit [K02001]
RN607_04055: glycine betaine/L-proline ABC transporter ATP-binding protein [K02000; EC 7.6.2.9]
RN607_03885: glycine betaine ABC transporter substrate-binding protein [K05845]
RN607_03890: ABC transporter permease [K05846]
RN607_03895: ABC transporter permease subunit [K05846]
ugpC (RN607_02310): (GenBank) sn-glycerol-3-phosphate ABC transporter ATP-binding protein UgpC [K10112; EC 7.5.2.-]
RN607_01190: extracellular solute-binding protein [K10117]
RN607_10785: extracellular solute-binding protein [K10117]
RN607_12895: extracellular solute-binding protein [K10117]
RN607_01185: sugar ABC transporter permease [K10118]
RN607_10780: sugar ABC transporter permease [K10118]
RN607_12890: sugar ABC transporter permease [K10118]
RN607_01180: carbohydrate ABC transporter permease [K10119]
RN607_10775: carbohydrate ABC transporter permease [K10119]
RN607_12885: carbohydrate ABC transporter permease [K10119]
RN607_13885: carbohydrate ABC transporter substrate-binding protein [K10188]
RN607_13880: sugar ABC transporter permease [K10189]
RN607_13875: carbohydrate ABC transporter permease [K10190]
RN607_01295: ABC transporter substrate-binding protein [K10232]
RN607_01300: sugar ABC transporter permease [K10233]
RN607_01305: carbohydrate ABC transporter permease [K10234]
RN607_03595: ABC transporter substrate-binding protein [K10240]
RN607_10190: ABC transporter substrate-binding protein [K10240]
RN607_10185: sugar ABC transporter permease [K10241]
RN607_10180: carbohydrate ABC transporter permease [K10242]
RN607_11350: extracellular solute-binding protein [K17329]
RN607_11345: sugar ABC transporter permease [K17330]
RN607_11340: carbohydrate ABC transporter permease [K17331]
chvE (RN607_01130): (GenBank) sugar ABC transporter substrate-binding protein [K10546]
chvE (RN607_01460): (GenBank) sugar ABC transporter substrate-binding protein [K10546]
gguB (RN607_01125): (GenBank) sugar ABC transporter permease [K10547]
gguB (RN607_01470): (GenBank) sugar ABC transporter permease [K10547]
gguA (RN607_01120): (GenBank) sugar ABC transporter ATP-binding protein [K10548; EC 7.5.2.-]
gguA (RN607_01465): (GenBank) sugar ABC transporter ATP-binding protein [K10548; EC 7.5.2.-]
RN607_03280: BMP family ABC transporter substrate-binding protein [K07335]
RN607_04065: BMP family ABC transporter substrate-binding protein [K07335]
RN607_03290: ABC transporter permease [K23535]
RN607_04075: ABC transporter permease [K23535]
RN607_03295: ABC transporter permease [K23536]
RN607_04080: ABC transporter permease [K23536]
RN607_03285: ABC transporter ATP-binding protein [K23537]
RN607_04070: ATP-binding cassette domain-containing protein [K23537]
RN607_07150: ABC transporter substrate-binding protein [K17315]
RN607_07155: sugar ABC transporter permease [K17316]
RN607_07160: carbohydrate ABC transporter permease [K17317]
RN607_05895: sugar ABC transporter substrate-binding protein [K10439]
RN607_05890: ABC transporter permease [K10440]
RN607_13625: ABC transporter permease [K10440]
RN607_13630: sugar ABC transporter ATP-binding protein [K10441; EC 7.5.2.7]
RN607_01110: ATP-binding cassette domain-containing protein [K10545; EC 7.5.2.10]
RN607_02255: phosphate ABC transporter substrate-binding protein PstS [K02040]
pstC (RN607_02260): (GenBank) phosphate ABC transporter permease subunit PstC [K02037]
pstA (RN607_02265): (GenBank) phosphate ABC transporter permease PstA [K02038]
pstB (RN607_02270): (GenBank) phosphate ABC transporter ATP-binding protein PstB [K02036; EC 7.3.2.1]
phnD (RN607_05110): (GenBank) phosphate/phosphite/phosphonate ABC transporter substrate-binding protein [K02044]
phnD (RN607_05265): (GenBank) phosphate/phosphite/phosphonate ABC transporter substrate-binding protein [K02044]
phnE (RN607_05120): (GenBank) phosphonate ABC transporter, permease protein PhnE [K02042]
phnE (RN607_05125): (GenBank) phosphonate ABC transporter, permease protein PhnE [K02042]
phnE (RN607_05275): (GenBank) phosphonate ABC transporter, permease protein PhnE [K02042]
phnE (RN607_05280): (GenBank) phosphonate ABC transporter, permease protein PhnE [K02042]
phnC (RN607_05115): (GenBank) phosphonate ABC transporter ATP-binding protein [K02041; EC 7.3.2.2]
phnC (RN607_05270): (GenBank) phosphonate ABC transporter ATP-binding protein [K02041; EC 7.3.2.2]
RN607_07510: ABC transporter substrate-binding protein [K01999]
RN607_13770: ABC transporter substrate-binding protein [K01999]
RN607_13755: branched-chain amino acid ABC transporter permease [K01997]
RN607_07495: branched-chain amino acid ABC transporter permease [K01998]
RN607_07500: ABC transporter ATP-binding protein [K01995]
RN607_13765: ABC transporter ATP-binding protein [K01995]
RN607_07505: ABC transporter ATP-binding protein [K01996]
RN607_13760: ABC transporter ATP-binding protein [K01996]
RN607_07490: branched-chain amino acid ABC transporter permease [K11956]
RN607_03725: MetQ/NlpA family ABC transporter substrate-binding protein [K02073]
RN607_03720: methionine ABC transporter permease [K02072]
RN607_03715: ATP-binding cassette domain-containing protein [K02071]
RN607_03030: ABC transporter substrate-binding protein [K15580]
RN607_03035: ABC transporter permease [K15581]
RN607_03040: ABC transporter permease [K15582]
RN607_03045: ABC transporter ATP-binding protein [K10823]
RN607_02955: iron ABC transporter permease [K23186]
RN607_02950: iron chelate uptake ABC transporter family permease subunit [K23187]
RN607_02945: ABC transporter ATP-binding protein [K23188; EC 7.2.2.17, 7.2.2.-]
RN607_05160: metal ABC transporter substrate-binding protein [K09815]
RN607_05150: metal ABC transporter permease [K09816]
RN607_05155: ATP-binding cassette domain-containing protein [K09817; EC 7.2.2.20]
RN607_09185: energy-coupling factor ABC transporter permease [K02007]
RN607_07815: biotin transporter BioY [K03523]
RN607_07825: energy-coupling factor transporter transmembrane protein EcfT [K16783]
RN607_07820: ABC transporter ATP-binding protein [K16784; EC 7.6.2.-]
RN607_13395: ABC transporter permease [K09690]
ftsX (RN607_03665): (GenBank) permease-like cell division protein FtsX [K09811]
ftsE (RN607_03660): (GenBank) cell division ATP-binding protein FtsE [K09812]
RN607_07595: ABC transporter ATP-binding protein [K18889]
RN607_10635: ABC transporter ATP-binding protein [K18887]
RN607_10630: ABC transporter ATP-binding protein [K18888]
cydC (RN607_04525): (GenBank) thiol reductant ABC exporter subunit CydC [K16012]
RN607_04530: ABC transporter transmembrane domain-containing protein [K16013]
RN607_11515: ABC-F family ATP-binding cassette domain-containing protein [K18230]
